A KEGG organism pathway
Organism: Minisyncoccus archaeiphilus (Prokaryotes > Bacteria > Bacteria incertae sedis > Minisyncoccus)
Derived from the reference map by orthology, which does not show that the pathway is active here.
Only part of this genome's gene assignments is listed here.

Genes
pnp (MNSC_12810): polyribonucleotide nucleotidyltransferase [K00962; EC 2.7.7.8]
eno (MNSC_12450): enolase 1/2/3 [K01689; EC 4.2.1.11]
dnaK (MNSC_05770): molecular chaperone DnaK [K04043]
groL (MNSC_00080): chaperonin GroEL [K04077; EC 5.6.1.7]
MNSC_06320: ATP-dependent RNA helicase RhlE [K11927; EC 5.6.2.7]
MNSC_10730: ribonuclease J [K12574; EC 3.1.-.-]
rny (MNSC_12580): ribonucrease Y [K18682; EC 3.1.-.-]

The pathway described above: RNA degradation - Minisyncoccus archaeiphilus
KEGG pathway marw03018
Class: Genetic Information Processing > Folding, sorting and degradation

The correct processing, quality control and turnover of cellular RNA molecules are critical to many aspects in the expression of genetic information. In eukaryotes, two major pathways of mRNA decay exist and both pathways are initiated by poly(A) shortening of the mRNA. In the 5' to 3' pathway, this is followed by decapping which then permits the 5' to 3' exonucleolytic degradation of transcripts. In the 3' to 5' pathway, the exosome, a large multisubunit complex, plays a key role. The exosome exists in archaeal cells, too. In bacteria, endoribonuclease E, a key enzyme involved in RNA decay and processing, organizes a protein complex called degradosome. RNase E or R interacts with the phosphate-dependent exoribonuclease polynucleotide phosphorylase, DEAD-box helicases, and additional factors in the RNA-degrading complex.
